Peptidyl-diphthamide biosynthesis in Coniosporium apollinis CBS 100218

Class: Protein modification. Proteins placed by automatic annotation (unreviewed entries).

Member: 2-(3-amino-3-carboxypropyl)histidine synthase (EC 2.5.1.108). Genes: W97_07134 (R7Z1M0)
  L-histidyl-[translation elongation factor 2] + S-adenosyl-L-methionine = 2-[(3S)-amino-3-carboxypropyl]-L-histidyl-[translation elongation factor 2] + S-methyl-5'-thioadenosine + H(+) [RHEA:36783]
Member: diphthine methyl ester synthase (EC 2.1.1.314). Genes: W97_04735 (R7YUB6)
  2-[(3S)-amino-3-carboxypropyl]-L-histidyl-[translation elongation factor 2] + 4 S-adenosyl-L-methionine = diphthine methyl ester-[translation elongation factor 2] + 4 S-adenosyl-L-homocysteine + 3 H(+) [RHEA:42652]
Member. Genes: W97_07104 (R7Z1D3)
  [3Fe-4S](1+)-[protein] + Fe(2+)-[Dph3] = [3Fe-4S](0)-[protein] + Fe(3+)-[Dph3] [RHEA:71235]
  2 [3Fe-4S](0)-[protein] + 2 Fe(2+)-[Dph3] + NADH = 2 [4Fe-4S](1+)-[protein] + 2 [Dph3] + NAD(+) + H(+) [RHEA:71239]
Other members. Genes: W97_04253 (R7YT54), W97_08442 (R7Z532)
